# RNA degradation - Brenneria nigrifluens
KEGG pathway bng03018
Organism: Brenneria nigrifluens (Prokaryotes > Bacteria > Enterobacteria > Brenneria)
The steps and any description are KEGG's general ones. This genome's genes are matched to them by orthology.
Class: Genetic Information Processing > Folding, sorting and degradation

[Genes]
  EH206_17735: RNA pyrophosphohydrolase [K08311; EC 3.6.1.-]
  EH206_08335: ribonuclease E [K08300; EC 3.1.26.12]
  rhlB (EH206_01275): ATP-dependent RNA helicase RhlB [K03732; EC 5.6.2.7]
  EH206_04365: phosphopyruvate hydratase [K01689; EC 4.2.1.11]
  pnp (EH206_18720): polyribonucleotide nucleotidyltransferase [K00962; EC 2.7.7.8]
  rhlE (EH206_07825): ATP-dependent RNA helicase RhlE [K11927; EC 5.6.2.7]
  EH206_04060: ribonuclease R [K12573; EC 3.1.13.1]
  EH206_18705: DEAD/DEAH family ATP-dependent RNA helicase [K05592; EC 5.6.2.7]
  recQ (EH206_01520): ATP-dependent DNA helicase RecQ [K03654; EC 5.6.2.4]
  EH206_20395: ATP-dependent DNA helicase RecQ [K03654; EC 5.6.2.4]
  rho (EH206_01285): transcription termination factor Rho [K03628]
  pfkA (EH206_21520): 6-phosphofructokinase [K00850; EC 2.7.1.11]
  dnaK (EH206_03225): molecular chaperone DnaK [K04043]
  groL (EH206_19190): chaperonin GroEL [K04077; EC 5.6.1.7]
  EH206_02905: RNA chaperone Hfq [K03666]
  ppk1 (EH206_06395): polyphosphate kinase 1 [K00937; EC 2.7.4.1]
  EH206_05500: polynucleotide adenylyltransferase [K00970; EC 2.7.7.19]
